# glycolysis > unclear/dually targeted

Organism: Eucalyptus grandis
Source: MapMan bin assignment (MapMan 3, Phytozome 201)

glycolysis > unclear/dually targeted > phosphoglycerate mutase (7):
EUGRSUZ_I00961 LOC104418589 LOC104418591 LOC104418594 LOC104418596 LOC104420444 LOC104449387

Identifier: 4.3
Parent bin: glycolysis
Child terms with annotated genes: glycolysis > unclear/dually targeted > phosphoglycerate mutase (7)
